Organism: Clathrospora elynae. Proteins placed by automatic annotation (unreviewed entries).

Sub-pathway: (S)-malate from isocitrate
Step 2 of 2: malate synthase (EC 2.3.3.9). Genes: EJ02DRAFT_453649 (A0A6A5STP1)
  glyoxylate + acetyl-CoA + H2O = (S)-malate + CoA + H(+) [RHEA:18181]

Pathway: glyoxylate cycle (carbohydrate metabolism) in Clathrospora elynae.
